Polycomb repressive complex - Cuculus canorus (common cuckoo)
KEGG pathway cuca03083
Organism: Cuculus canorus (common cuckoo) (Eukaryotes > Animals > Birds > other Neoaves)
Projected from a reference pathway through KEGG orthologs, so not all of it need apply to this organism.
Class: Genetic Information Processing > Chromosome

Genes
  EZH1 (104054392): histone-lysine N-methyltransferase EZH1 [K17451; EC 2.1.1.356]
  EZH2 (104065929): histone-lysine N-methyltransferase EZH2 isoform X2 [K11430; EC 2.1.1.356]
  EED (104068405): polycomb protein EED [K11462]
  SUZ12 (104061990): polycomb protein SUZ12 [K11463]
  RBBP4 (104060085): histone-binding protein RBBP4 isoform X1 [K10752]
  RBBP7 (104063392): histone-binding protein RBBP7 [K11659]
  MTF2 (104055114): metal-response element-binding transcription factor 2 [K11485]
  PHF19 (104066849): PHD finger protein 19 isoform X1 [K11486]
  104055563: SKI/DACH domain-containing protein 1 [K26259]
  104059794: microtubule-associated protein futsch [K26260]
  104059750: ligand-dependent corepressor [K26260]
  AEBP2 (104065615): zinc finger protein AEBP2 isoform X1 [K17452]
  JARID2 (104062126): protein Jumonji isoform X1 [K11478]
  BAP1 (104066706): ubiquitin carboxyl-terminal hydrolase BAP1 isoform X1 [K08588; EC 3.4.19.12]
  ASXL3 (104059966): LOW QUALITY PROTEIN: putative Polycomb group protein ASXL3 [K11471]
  ASXL1 (104060795): polycomb group protein ASXL1 isoform X1 [K11471]
  ASXL2 (104061777): putative Polycomb group protein ASXL2 isoform X2 [K11471]
  OGT (104069007): UDP-N-acetylglucosamine--peptide N-acetylglucosaminyltransferase 110 kDa subunit isoform X1 [K09667; EC 2.4.1.255]
  YY1 (104057792): transcriptional repressor protein YY1 [K09201]
  MBD5 (104058540): methyl-CpG-binding domain protein 5 isoform X1 [K23219]
  FOXK1 (104062545): forkhead box protein K1 isoform X1 [K09404]
  FOXK2 (104057590): forkhead box protein K2 [K09404]
  RNF2 (104055257): E3 ubiquitin-protein ligase RING2 [K10695; EC 2.3.2.27]
  RING1 (128849612): E3 ubiquitin-protein ligase RING1 [K10695; EC 2.3.2.27]
  PCGF2 (104055566): polycomb group RING finger protein 2 isoform X1 [K11460]
  BMI1 (104057686): polycomb complex protein BMI-1 isoform X1 [K11459]
  CBX2 (104059439): chromobox protein homolog 2 [K11451]
  CBX4 (104059460): E3 SUMO-protein ligase CBX4 [K11452; EC 2.3.2.-]
  CBX6 (104065923): chromobox protein homolog 6 isoform X1 [K11453]
  CBX7 (104065895): chromobox protein homolog 7 isoform X3 [K11454]
  CBX8 (104059440): chromobox protein homolog 8 isoform X1 [K11455]
  PHC1 (104060627): polyhomeotic-like protein 1 isoform X1 [K11456]
  PHC2 (104062259): polyhomeotic-like protein 2 isoform X1 [K11457]
  PHC3 (104061843): polyhomeotic-like protein 3 isoform X1 [K11458]
  SCML2 (104063390): sex comb on midleg-like protein 2 isoform X1 [K11465]
  SCMH1 (104063555): polycomb protein SCMH1 isoform X1 [K11461]
  SFMBT2 (104066387): scm-like with four MBT domains protein 2 isoform X1 [K26269]
  SFMBT1 (104066693): scm-like with four MBT domains protein 1 [K26269]
  128849974: aurora kinase C-like [K11479; EC 2.7.11.1]
  UBE2D1 (104066517): ubiquitin-conjugating enzyme E2 D1 isoform X1 [K06689; EC 2.3.2.23]
  UBE2D2 (104054830): ubiquitin-conjugating enzyme E2 D2 [K06689; EC 2.3.2.23]
  UBE2D3 (104068731): ubiquitin-conjugating enzyme E2 D3 [K06689; EC 2.3.2.23]
  USP16 (104064774): ubiquitin carboxyl-terminal hydrolase 16 isoform X1 [K11844; EC 3.4.19.12]
  USP45 (104062431): ubiquitin carboxyl-terminal hydrolase 45 isoform X1 [K11844; EC 3.4.19.12]
  RYBP (104061217): RING1 and YY1-binding protein [K11469]
  YAF2 (104062400): YY1-associated factor 2 [K11468]
  PCGF1 (104057997): polycomb group RING finger protein 1 isoform X1 [K11487]
  KDM2A (104063332): lysine-specific demethylase 2A isoform X1 [K10276; EC 1.14.11.27]
  KDM2B (104058827): lysine-specific demethylase 2B isoform X9 [K10276; EC 1.14.11.27]
  BCOR (104057284): BCL-6 corepressor isoform X1 [K23215]
  BCORL1 (104060510): BCL-6 corepressor-like protein 1 [K26199]
  SKP1 (104060678): S-phase kinase-associated protein 1 [K03094]
  USP7 (104056325): ubiquitin carboxyl-terminal hydrolase 7 [K11838; EC 3.4.19.12]
  PCGF3 (104062610): polycomb group RING finger protein 3 isoform X1 [K11488]
  PCGF5 (104067869): polycomb group RING finger protein 5 isoform X1 [K11489]
  CSNK2B (128849600): casein kinase II subunit beta [K03115]
  AUTS2 (104064678): autism susceptibility gene 2 protein isoform X1 [K23214]
  FBRSL1 (104054666): fibrosin-1-like protein isoform X1 [K26254]
  DCAF7 (104054377): DDB1- and CUL4-associated factor 7 [K11805]
  TEX10 (104062176): testis-expressed protein 10 [K14827]
  CREBBP (104068132): CREB-binding protein isoform X1 [K04498; EC 2.3.1.48]
  EP300 (104055501): histone acetyltransferase p300 isoform X1 [K04498; EC 2.3.1.48]
  PCGF6 (104054730): polycomb group RING finger protein 6 isoform X1 [K11470]
  E2F6 (104058194): transcription factor E2F6 isoform X1 [K09390]
  TFDP1 (104056621): transcription factor Dp-1 isoform X1 [K04683]
  MAX (104064422): protein max isoform X1 [K04453]
  MGA (104067315): MAX gene-associated protein isoform X1 [K23399]
  L3MBTL1 (104063210): lethal(3)malignant brain tumor-like protein 1 isoform X1 [K24387]
  104059525: lethal(3)malignant brain tumor-like protein 4 isoform X1 [K24387]
  L3MBTL2 (104055500): lethal(3)malignant brain tumor-like protein 2 isoform X1 [K24387]
  L3MBTL3 (104061015): lethal(3)malignant brain tumor-like protein 3 isoform X1 [K24387]
  CBX3 (104059038): chromobox protein homolog 3 isoform X2 [K11586]
  HDAC1 (104060093): histone deacetylase 1 [K06067; EC 3.5.1.98]
  HDAC2 (104068995): histone deacetylase 2 [K06067; EC 3.5.1.98]
